Organism: Drosophila melanogaster
EC: 6.2.1.1

Reactions catalysed
Dodecanoic acid + Adenosine triphosphate + Coenzyme A => Lauroyl-CoA + Adenosine monophosphate + Pyrophosphate

Enzyme or complex: Acyl-coenzyme A synthetase ACSM1, mitochondrial (Acetyl-coenzyme A synthetase, AcCoAS, UniProt F3YDG9)